Organism: Fusarium verticillioides 7600. Proteins placed by automatic annotation (unreviewed entries).

Sub-pathway: (S)-3-hydroxy-3-methylglutaryl-CoA from 3-isovaleryl-CoA
Step 2 of 3: methylcrotonoyl-CoA carboxylase (EC 6.4.1.4). Genes: FVEG_02181 (W7LLA2)
  3-methylbut-2-enoyl-CoA + hydrogencarbonate + ATP = 3-methyl-(2E)-glutaconyl-CoA + ADP + phosphate + H(+) [RHEA:13589]

Pathway: L-leucine degradation (amino-acid degradation) in Fusarium verticillioides 7600.
